Organism: Candidatus Velamenicoccus archaeovorus. Proteins placed by automatic annotation (unreviewed entries).

Sub-pathway: L-valine from pyruvate
Step 1 of 4: acetolactate synthase (EC 2.2.1.6). Genes: BU251_00920 (A0A410P2I7), BU251_00925 (A0A410P2P0)
  2 pyruvate + H(+) = (2S)-2-acetolactate + CO2 [RHEA:25249]
Step 2 of 4: ketol-acid reductoisomerase (NADP(+)) (EC 1.1.1.86); ketol-acid reductoisomerase [NAD(P)(+)] (EC 1.1.1.383). Genes: ilvC (BU251_00930, A0A410P2S0)
  (2R)-2,3-dihydroxy-3-methylbutanoate + NADP(+) = (2S)-2-acetolactate + NADPH + H(+) [RHEA:22068]
  (2R,3R)-2,3-dihydroxy-3-methylpentanoate + NADP(+) = (S)-2-ethyl-2-hydroxy-3-oxobutanoate + NADPH + H(+) [RHEA:13493]
Step 3 of 4: dihydroxy-acid dehydratase (EC 4.2.1.9). Genes: ilvD (BU251_00915, A0A410P2S8)
  (2R,3R)-2,3-dihydroxy-3-methylpentanoate = (S)-3-methyl-2-oxopentanoate + H2O [RHEA:27694]
  (2R)-2,3-dihydroxy-3-methylbutanoate = 3-methyl-2-oxobutanoate + H2O [RHEA:24809]
Step 4 of 4: branched-chain-amino-acid transaminase (EC 2.6.1.42). Genes: ilvE (BU251_06200, A0A410P567)
  L-leucine + 2-oxoglutarate = 4-methyl-2-oxopentanoate + L-glutamate [RHEA:18321]
  L-valine + 2-oxoglutarate = 3-methyl-2-oxobutanoate + L-glutamate [RHEA:24813]
  L-isoleucine + 2-oxoglutarate = (S)-3-methyl-2-oxopentanoate + L-glutamate [RHEA:24801]

Pathway: L-valine biosynthesis (amino-acid biosynthesis) in Candidatus Velamenicoccus archaeovorus.
